Organism: Azospirillum griseum. Proteins placed by automatic annotation (unreviewed entries).

Sub-pathway: 7,8-dihydrofolate from 2-amino-4-hydroxy-6-hydroxymethyl-7,8-dihydropteridine diphosphate and 4-aminobenzoate
Step 2 of 2: tetrahydrofolate synthase (EC 6.3.2.17). Genes: EJ903_07130 (A0A3S0RA44)
  (6S)-5,6,7,8-tetrahydrofolyl-(gamma-L-Glu)(n) + L-glutamate + ATP = (6S)-5,6,7,8-tetrahydrofolyl-(gamma-L-Glu)(n+1) + ADP + phosphate + H(+) [RHEA:10580]

Sub-pathway: 5,6,7,8-tetrahydrofolate from 7,8-dihydrofolate
Step 1 of 1: dihydrofolate reductase (EC 1.5.1.3). Genes: EJ903_07400 (A0A3S0HYZ3)
  (6S)-5,6,7,8-tetrahydrofolate + NADP(+) = 7,8-dihydrofolate + NADPH + H(+) [RHEA:15009]

Not placed at a step:
Other members. Genes: folK (EJ903_06720, A0A431VK50)

Pathway: tetrahydrofolate biosynthesis (cofactor biosynthesis) in Azospirillum griseum.
